Dafachronic acid biosynthesis in Tinamus guttatus

Class: Steroid hormone biosynthesis. Proteins placed by automatic annotation (unreviewed entries).

Member: cholesterol 7-desaturase (EC 1.14.19.21). Genes: N309_12493 (A0A099ZKB7)
  cholesterol + NADPH + O2 + H(+) = 7-dehydrocholesterol + NADP(+) + 2 H2O [RHEA:45024]
  cholesterol + NADH + O2 + H(+) = 7-dehydrocholesterol + NAD(+) + 2 H2O [RHEA:51644]
